A KEGG organism pathway
Organism: Thermoproteus tenax (Prokaryotes > Archaea > Thermoproteota > Thermoproteus)
Projected from a reference pathway through KEGG orthologs, so not all of it need apply to this organism.

[Reaction sequence 1 (genes listed for only part of it)]
1. Uroporphyrinogen III => Precorrin 2. 2 S-Adenosyl-L-methionine + Uroporphyrinogen III <=> 2 S-Adenosyl-L-homocysteine + Precorrin 2 (R03194, EC 2.1.1.107). Catalysed by uroporphyrin-III C-methyltransferase: cobA (TTX_0413), cobA (TTX_1196), cobA (TTX_1557).
2. Precorrin 2 => Sirohydrochlorin. Precorrin 2 + NAD+ <=> Sirohydrochlorin + NADH + H+ (R03947, EC 1.3.1.76). Catalysed by precorrin-2 dehydrogenase: TTX_1556.
3. Sirohydrochlorin => Cobalt-sirohydrochlorin. Reaction R05807. No gene is listed for this step.
4. Cobalt-sirohydrochlorin => Cobalt-factor III. Cobalt-sirohydrochlorin + S-Adenosyl-L-methionine <=> Cobalt-factor III + S-Adenosyl-L-homocysteine (R05808, EC 2.1.1.151). Catalysed by precorrin-2/cobalt-factor-2 C20-methyltransferase: cbiF (TTX_1093).
5. Cobalt-factor III => Cobalt-precorrin 4. S-Adenosyl-L-methionine + Cobalt-factor III + Reduced acceptor <=> S-Adenosyl-L-homocysteine + Cobalt-precorrin 4 + Acceptor (R11580, EC 2.1.1.272). Catalysed by precorrin-3B C17-methyltransferase / cobalt-factor III methyltransferase: cbiF (TTX_1090).
6. Cobalt-precorrin 4 => Cobalt-precorrin 5A. Cobalt-precorrin 4 + S-Adenosyl-L-methionine <=> Cobalt-precorrin 5A + S-Adenosyl-L-homocysteine (R05810, EC 2.1.1.271). Catalysed by precorrin-4/cobalt-precorrin-4 C11-methyltransferase: cbiF (TTX_1094).
7. Cobalt-precorrin 5A => Cobalt-precorrin 5B. Cobalt-precorrin 5A + H2O <=> Cobalt-precorrin 5B + Acetaldehyde (R07772, EC 3.7.1.12). Catalysed by cobalt-precorrin 5A hydrolase: cbiG (TTX_1086).
8. Cobalt-precorrin 5B => Cobalt-precorrin 6. Cobalt-precorrin 5B + S-Adenosyl-L-methionine <=> Cobalt-precorrin 6 + S-Adenosyl-L-homocysteine (R07773, EC 2.1.1.195). Catalysed by cobalt-precorrin-5B (C1)-methyltransferase: cbiD (TTX_1091).
9. Cobalt-precorrin 6 => Cobalt-dihydro-precorrin 6. Reaction R05812. No gene is listed for this step.
10. Cobalt-dihydro-precorrin 6 => Cobalt-precorrin 7. Cobalt-dihydro-precorrin 6 + S-Adenosyl-L-methionine <=> Cobalt-precorrin 7 + S-Adenosyl-L-homocysteine + CO2 (R07774, EC 2.1.1.196). Catalysed by cobalt-precorrin-6B (C15)-methyltransferase: cbiT (TTX_1092).
11. Cobalt-precorrin 7 => Cobalt-precorrin 8. Cobalt-precorrin 7 + S-Adenosyl-L-methionine <=> Cobalt-precorrin 8 + S-Adenosyl-L-homocysteine (R07775, EC 2.1.1.289). Catalysed by cobalt-precorrin-7 (C5)-methyltransferase: cbiE (TTX_1087).
12. Cobalt-precorrin 8 <=> Cobyrinate (R05814, EC 5.4.99.60). Catalysed by precorrin-8X/cobalt-precorrin-8 methylmutase: cbiC (TTX_1089).
13. Cobyrinate => Cob(II)yrinate a,c diamide. Cobyrinate + 2 L-Glutamine + 2 ATP + 2 H2O <=> Cob(II)yrinate a,c diamide + 2 L-Glutamate + 2 ADP + 2 Orthophosphate (R05815, EC 6.3.5.11). Catalysed by cobyrinic acid a,c-diamide synthase: cbiA (TTX_0412), cbiA (TTX_1195).

[Reaction sequence 2 (genes listed for only part of it)]
1. L-Glutamyl-tRNA(Glu) => (S)-4-Amino-5-oxopentanoate. L-Glutamyl-tRNA(Glu) + NADPH + H+ <=> (S)-4-Amino-5-oxopentanoate + tRNA(Glu) + NADP+ (R04109, EC 1.2.1.70). Catalysed by glutamyl-tRNA reductase: hemA (TTX_1559).
2. (S)-4-Amino-5-oxopentanoate => 5-Aminolevulinate. 5-Aminolevulinate <=> (S)-4-Amino-5-oxopentanoate (R02272, EC 5.4.3.8). Catalysed by glutamate-1-semialdehyde 2,1-aminomutase: hemL (TTX_1558).
3. 5-Aminolevulinate => Porphobilinogen. 2 5-Aminolevulinate <=> Porphobilinogen + 2 H2O (R00036, EC 4.2.1.24). Catalysed by porphobilinogen synthase: hemB (TTX_1555).
4. Porphobilinogen => Hydroxymethylbilane. 4 Porphobilinogen + H2O <=> Hydroxymethylbilane + 4 Ammonia (R00084, EC 2.5.1.61). Catalysed by hydroxymethylbilane synthase: hemC (TTX_1560).
5. Hydroxymethylbilane => Uroporphyrinogen III. Hydroxymethylbilane <=> Uroporphyrinogen III + H2O (R03165, EC 4.2.1.75). Catalysed by uroporphyrinogen-III synthase: hemD (TTX_0398), TTX_1556a.
6. Uroporphyrinogen III => Precorrin 2. Reaction R03194 (cobA), as in step 1 of reaction sequence 1.
7. Precorrin 2 => Sirohydrochlorin. Reaction R03947 (TTX_1556), as in step 2 of reaction sequence 1.
8. Sirohydrochlorin => Siroheme. Reaction R02864. No gene is listed for this step.

[Reaction sequence 3 (genes listed for only part of it)]
1. Uroporphyrinogen III => Precorrin 2. Reaction R03194 (cobA), as in step 1 of reaction sequence 1.
2. Precorrin 2 => Precorrin 3A. S-Adenosyl-L-methionine + Precorrin 2 <=> S-Adenosyl-L-homocysteine + Precorrin 3A + H+ (R03948, EC 2.1.1.130). Catalysed by precorrin-2/cobalt-factor-2 C20-methyltransferase: cbiF.
3. Precorrin 3A => Precorrin 3B. Reaction R05217. No gene is listed for this step.
4. Precorrin 3B => Precorrin 4. S-Adenosyl-L-methionine + Precorrin 3B <=> S-Adenosyl-L-homocysteine + Precorrin 4 (R05180, EC 2.1.1.131). Catalysed by precorrin-3B C17-methyltransferase / cobalt-factor III methyltransferase: cbiF.
5. Precorrin 4 => Precorrin 5. S-Adenosyl-L-methionine + Precorrin 4 <=> S-Adenosyl-L-homocysteine + Precorrin 5 (R05181, EC 2.1.1.133). Catalysed by precorrin-4/cobalt-precorrin-4 C11-methyltransferase: cbiF.
6. Precorrin 5 => Precorrin 6X. Reaction R05219. No gene is listed for this step.
7. Precorrin 6X => Precorrin 6Y. Reaction R05150. No gene is listed for this step.
8. Precorrin 6Y => Precorrin 8X. Reaction R05149. No gene is listed for this step.
9. Precorrin 8X <=> Hydrogenobyrinate (R05177, EC 5.4.99.61). Catalysed by precorrin-8X/cobalt-precorrin-8 methylmutase: cbiC.
10. Hydrogenobyrinate => Hydrogenobyrinate a,c diamide. Hydrogenobyrinate + 2 L-Glutamine + 2 ATP + 2 H2O <=> Hydrogenobyrinate a,c diamide + 2 Orthophosphate + 2 L-Glutamate + 2 ADP (R05224, EC 6.3.5.9). Catalysed by cobyrinic acid a,c-diamide synthase: cbiA.
11. Hydrogenobyrinate a,c diamide => Cob(II)yrinate a,c diamide. Reaction R05227. No gene is listed for this step.

[Reaction sequence 4 (genes listed for only part of it)]
1. Siroheme => 12,18-Didecarboxysiroheme. Reaction R12000. No gene is listed for this step.
2. 12,18-Didecarboxysiroheme <=> Fe-coproporphyrin III (R12001). Catalysed by Fe-coproporphyrin III synthase: TTX_0117.
3. Fe-coproporphyrin III => Heme. Fe-coproporphyrin III + 2 S-Adenosyl-L-methionine <=> Heme + 2 CO2 + 2 5'-Deoxyadenosine + 2 L-Methionine (R12002, EC 1.3.98.6). Catalysed by AdoMet-dependent heme synthase: TTX_0062.

[Further reactions]
* Cob(II)yrinate a,c diamide => Adenosyl cobyrinate a,c diamide. 2 ATP + 2 Cob(II)yrinate a,c diamide + [Reduced NADPH---hemoprotein reductase] <=> 2 Triphosphate + 2 Adenosyl cobyrinate a,c diamide + [Oxidized NADPH---hemoprotein reductase] (R12184, EC 2.5.1.17). Catalysed by cob(I)alamin adenosyltransferase: cobO (TTX_1834).
* Adenosyl cobyrinate hexaamide => Adenosyl cobinamide. ATP + Adenosyl cobyrinate hexaamide + (R)-1-Aminopropan-2-ol <=> ADP + Orthophosphate + Adenosyl cobinamide (R07302, EC 6.3.1.10). Catalysed by adenosylcobinamide-phosphate synthase: TTX_0692.
* Adenosyl cobyrinate hexaamide => Adenosyl cobinamide phosphate. Adenosyl cobyrinate hexaamide + D-1-Aminopropan-2-ol O-phosphate + ATP <=> Adenosyl cobinamide phosphate + ADP + Orthophosphate (R06529, EC 6.3.1.10). Catalysed by adenosylcobinamide-phosphate synthase: TTX_0692.
* Adenosyl cobinamide phosphate => Adenosine-GDP-cobinamide. Adenosyl cobinamide phosphate + GTP <=> Adenosine-GDP-cobinamide + Diphosphate (R05222, EC 2.7.7.62). Catalysed by adenosylcobinamide-phosphate guanylyltransferase: TTX_1833.
* Adenosine-GDP-cobinamide + alpha-Ribazole => Cobamide coenzyme. Cobamide coenzyme + GMP <=> Adenosine-GDP-cobinamide + alpha-Ribazole (R05223, EC 2.7.8.26). Catalysed by adenosylcobinamide-GDP ribazoletransferase: TTX_1838.
* Cob(I)yrinate a,c diamide => Adenosyl cobyrinate a,c diamide. Cob(I)yrinate a,c diamide + ATP <=> Adenosyl cobyrinate a,c diamide + Triphosphate (R05220, EC 2.5.1.17). Catalysed by cob(I)alamin adenosyltransferase: cobO.
* Heme => Heme O. Heme + H2O + trans,trans-Farnesyl diphosphate <=> Heme O + Diphosphate (R07411, EC 2.5.1.141). Catalysed by heme o synthase: cyoE-1 (TTX_0101).
* Adenosyl cobinamide => Adenosyl cobyrinate hexaamide. Adenosyl cobyrinate hexaamide + (R)-1-Aminopropan-2-ol <=> Adenosyl cobinamide + H2O (R05226, EC 3.5.1.90). Catalysed by adenosylcobinamide hydrolase: TTX_1465.
* Cob(I)alamin => Cobamide coenzyme. ATP + Cob(I)alamin <=> Triphosphate + Cobamide coenzyme (R01492, EC 2.5.1.17). Catalysed by cob(I)alamin adenosyltransferase: cobO.
* Cobinamide => Adenosyl cobinamide. ATP + Cobinamide <=> Triphosphate + Adenosyl cobinamide (R07268, EC 2.5.1.17). Catalysed by cob(I)alamin adenosyltransferase: cobO.

Name of this pathway: Porphyrin metabolism - Thermoproteus tenax
KEGG pathway ttn00860
Class: Metabolism > Metabolism of cofactors and vitamins
